Glutathione biosynthesis in Qipengyuania gaetbuli

Class: Sulfur metabolism. Proteins placed by automatic annotation (unreviewed entries).

Sub-pathway: glutathione from L-cysteine and L-glutamate
Step 2 of 2: glutathione synthase (EC 6.3.2.3). Genes: gshB (GRI42_04430, A0A844XYZ0)
  gamma-L-glutamyl-L-cysteine + glycine + ATP = glutathione + ADP + phosphate + H(+) [RHEA:13557]
